# Alanine, aspartate and glutamate metabolism - Lingula anatina
KEGG pathway lak00250
Organism: Lingula anatina (Eukaryotes > Animals > other Protostomes > Brachiopoda)
Genes are placed on KEGG's reference pathway by orthology. The organism may not use every step.
Class: Metabolism > Amino acid metabolism

GABA (gamma-Aminobutyrate) shunt (module M00027, complete in this genome):
1) L-Glutamate => 4-Aminobutanoate. L-Glutamate <=> 4-Aminobutanoate + CO2 (R00261, EC 4.1.1.15). Catalysed by glutamate decarboxylase: 106178939, 106178949.
2) 4-Aminobutanoate <=> Succinate semialdehyde. 4-Aminobutanoate + 2-Oxoglutarate <=> Succinate semialdehyde + L-Glutamate (R01648, EC 2.6.1.19). Catalysed by 4-aminobutyrate aminotransferase / (S)-3-amino-2-methylpropionate transaminase: 106168399.
3) Succinate semialdehyde => Succinate. Succinate semialdehyde + NAD+ + H2O <=> Succinate + NADH + H+ (R00713, EC 1.2.1.24). Catalysed by succinate-semialdehyde dehydrogenase: 106152856, 106169198.

Further reactions:
L-Glutamate <=> Ammonia + 2-Oxoglutarate. L-Glutamate + NAD+ + H2O <=> 2-Oxoglutarate + Ammonia + NADH + H+ (R00243, EC 1.4.1.3). Catalysed by glutamate dehydrogenase (NAD(P)+): 106152761, 106161159.
L-Glutamine + 2-Oxoglutarate => L-Glutamate. 2 L-Glutamate + NAD+ <=> L-Glutamine + 2-Oxoglutarate + NADH + H+ (R00093, EC 1.4.1.14). Catalysed by glutamate synthase (NADH): 106153998.
L-Glutamate <=> Ammonia + 2-Oxoglutarate. L-Glutamate + NADP+ + H2O <=> 2-Oxoglutarate + Ammonia + NADPH + H+ (R00248, EC 1.4.1.3). Catalysed by glutamate dehydrogenase (NAD(P)+): 106152761, 106161159.
L-Glutamate => L-Glutamine. ATP + L-Glutamate + Ammonia <=> ADP + Orthophosphate + L-Glutamine (R00253, EC 6.3.1.2). Catalysed by glutamine synthetase: 106175784.
L-Glutamine => Ammonia + L-Glutamate. L-Glutamine + H2O <=> L-Glutamate + Ammonia (R00256, EC 3.5.1.2, 6.3.5.5). Catalysed by glutaminase: 106167699; carbamoyl-phosphate synthase / aspartate carbamoyltransferase / dihydroorotase: 106170881, 106173663.
Ammonia => Carbamoyl phosphate. 2 ATP + Ammonia + CO2 + H2O <=> 2 ADP + Orthophosphate + Carbamoyl phosphate (R00149, EC 6.3.4.16). Catalysed by carbamoyl-phosphate synthase (ammonia): 106172324, 106173741.
L-Glutamine => Carbamoyl phosphate. 2 ATP + L-Glutamine + HCO3- + H2O <=> 2 ADP + Orthophosphate + L-Glutamate + Carbamoyl phosphate (R00575, EC 6.3.5.5). Catalysed by carbamoyl-phosphate synthase / aspartate carbamoyltransferase / dihydroorotase: 106170881, 106173663.
2-Oxoglutaramate => 2-Oxoglutarate. 2-Oxoglutaramate + H2O <=> 2-Oxoglutarate + Ammonia (R00269, EC 3.5.1.3). Catalysed by omega-amidase: 106177455.
L-Glutamine => D-Glucosamine 6-phosphate. L-Glutamine + D-Fructose 6-phosphate <=> L-Glutamate + D-Glucosamine 6-phosphate (R00768, EC 2.6.1.16). Catalysed by glutamine---fructose-6-phosphate transaminase (isomerizing): 106168234.
L-Glutamine => 5-Phosphoribosylamine. 5-Phosphoribosylamine + Diphosphate + L-Glutamate <=> L-Glutamine + 5-Phospho-alpha-D-ribose 1-diphosphate + H2O (R01072, EC 2.4.2.14). Catalysed by amidophosphoribosyltransferase: 106173499, 106177940.
(S)-1-Pyrroline-5-carboxylate <=> L-Glutamate. (S)-1-Pyrroline-5-carboxylate + NAD+ + 2 H2O <=> L-Glutamate + NADH + H+ (R00707, EC 1.2.1.88). Catalysed by 1-pyrroline-5-carboxylate dehydrogenase: 106176804, 106178328.
(S)-1-Pyrroline-5-carboxylate <=> L-Glutamate. (S)-1-Pyrroline-5-carboxylate + NADP+ + 2 H2O <=> L-Glutamate + NADPH + H+ (R00708, EC 1.2.1.88). Catalysed by 1-pyrroline-5-carboxylate dehydrogenase: 106176804, 106178328.
L-Alanine <=> Pyruvate. L-Alanine + 2-Oxoglutarate <=> Pyruvate + L-Glutamate (R00258, EC 2.6.1.2). Catalysed by alanine transaminase: 106172462, 106180395.
L-Alanine => Pyruvate. L-Alanine + Glyoxylate <=> Pyruvate + Glycine (R00369, EC 2.6.1.44). Catalysed by alanine-glyoxylate transaminase / (R)-3-amino-2-methylpropionate-pyruvate transaminase: 106163654; alanine-glyoxylate transaminase / serine-glyoxylate transaminase / serine-pyruvate transaminase: 106162811, 106178363.
2-Oxosuccinamate => Oxaloacetate. 2-Oxosuccinamate + H2O <=> Oxaloacetate + Ammonia (R00348, EC 3.5.1.3). Catalysed by omega-amidase: 106177455.
L-Aspartate <=> Oxaloacetate. L-Aspartate + 2-Oxoglutarate <=> Oxaloacetate + L-Glutamate (R00355, EC 2.6.1.1). Catalysed by aspartate aminotransferase, cytoplasmic: 106176584; aspartate aminotransferase, mitochondrial: 106175723.
D-Aspartate => Oxaloacetate. D-Aspartate + H2O + Oxygen <=> Oxaloacetate + Ammonia + Hydrogen peroxide (R00359, EC 1.4.3.1). Catalysed by D-aspartate oxidase: 106151251, 106153521, 106153534, 106153535, 106153536, 106153537, 106164721, 106169690, 106169691, 106169702, 106169706, 106173247, 106180394, 106180538, 106180823.
L-Asparagine => L-Aspartate. L-Asparagine + H2O <=> L-Aspartate + Ammonia (R00485, EC 3.5.1.1). Catalysed by L-asparaginase / beta-aspartyl-peptidase: 106154560.
L-Aspartate <=> L-Asparagine. ATP + L-Aspartate + L-Glutamine + H2O <=> AMP + Diphosphate + L-Asparagine + L-Glutamate (R00578, EC 6.3.5.4). Catalysed by asparagine synthase (glutamine-hydrolysing): 106161019, 106162965, 106165722, 106171665, 106172064.
L-Aspartate => N6-(1,2-Dicarboxyethyl)-AMP. GTP + IMP + L-Aspartate <=> GDP + Orthophosphate + N6-(1,2-Dicarboxyethyl)-AMP (R01135, EC 6.3.4.4). Catalysed by adenylosuccinate synthase: 106171078.
N6-(1,2-Dicarboxyethyl)-AMP => Fumarate. N6-(1,2-Dicarboxyethyl)-AMP <=> Fumarate + AMP (R01083, EC 4.3.2.2). Catalysed by adenylosuccinate lyase: 106174979.
L-Aspartate => N-Carbamoyl-L-aspartate. Carbamoyl phosphate + L-Aspartate <=> Orthophosphate + N-Carbamoyl-L-aspartate (R01397, EC 2.1.3.2). Catalysed by carbamoyl-phosphate synthase / aspartate carbamoyltransferase / dihydroorotase: 106170881, 106173663.
L-Aspartate => N-(L-Arginino)succinate. ATP + L-Citrulline + L-Aspartate <=> AMP + Diphosphate + N-(L-Arginino)succinate (R01954, EC 6.3.4.5). Catalysed by argininosuccinate synthase: 106151499, LOC106176073 (106176073).
N-(L-Arginino)succinate => Fumarate. N-(L-Arginino)succinate <=> Fumarate + L-Arginine (R01086, EC 4.3.2.1). Catalysed by argininosuccinate lyase: 106153743.

Compounds on the reference map, across all species:
Ammonia; Pyruvate; L-Glutamate; 2-Oxoglutarate; Oxaloacetate; L-Alanine; Succinate; L-Aspartate; L-Glutamine; Fumarate; L-Asparagine; Citrate; Carbamoyl phosphate; Succinate semialdehyde; 4-Aminobutanoate; D-Glucosamine 6-phosphate; D-Aspartate; N-Carbamoyl-L-aspartate; 2-Oxoglutaramate; N-Acetyl-L-aspartate; 2-Oxosuccinamate; 5-Phosphoribosylamine; N-(L-Arginino)succinate; N6-(1,2-Dicarboxyethyl)-AMP; (S)-1-Pyrroline-5-carboxylate; N-Acetylaspartylglutamate; beta-Citryl-L-glutamate; N-Acetylaspartylglutamylglutamate

Modules complete in this genome:
GABA (gamma-Aminobutyrate) shunt (M00027)

Related pathways:
Glycolysis / Gluconeogenesis; Citrate cycle (TCA cycle); Arginine biosynthesis; Purine metabolism; Pyrimidine metabolism; Glycine, serine and threonine metabolism; Lysine biosynthesis; Arginine and proline metabolism; Histidine metabolism; beta-Alanine metabolism; D-Amino acid metabolism; Glutathione metabolism; Amino sugar and nucleotide sugar metabolism; Pyruvate metabolism; Glyoxylate and dicarboxylate metabolism; Butanoate metabolism; Nicotinate and nicotinamide metabolism; Pantothenate and CoA biosynthesis; Porphyrin metabolism; Nitrogen metabolism
